Aromatic Compounds Degradation, Toluene Pathway in Streptomyces vitaminophilus DSM 41686
Subsystem of EMBL GEMs Streptomyces vitaminophilus DSM 41686, a genome-scale metabolic model of Streptomyces vitaminophilus DSM 41686. It holds 17 reactions and 7 genes.
The model file names no subsystems; reactions are grouped by the subsystem or pathway that their identifiers have in BiGG, VMH, KEGG or MetaCyc, so a group may be only a fragment of its pathway.

- O2 + Catechol -> 2-Hydroxymuconate semialdehyde in the cytosol. Catechol 2 3 dioxygenase (EC 1.13.11.2), no gene assigned.
- H2O + NAD+ + 2-Hydroxymuconate semialdehyde -> 3 H+ + NADH + 2-Hydroxymuconate in the cytosol. 2 Hydroxymuconate semialdehyde (EC 1.2.1.85), encoded by WP_018382984.1.
- 2-Hydroxymuconate <-> 4-oxalocrotonate in the cytosol. 4 oxalocrotonate tautomerase (EC 5.3.2.6), encoded by WP_018382985.1.
- H+ + 4-oxalocrotonate -> CO2 + 2-Oxopent-4-enoate in the cytosol. 4 oxalocrotonate decarboxylase, encoded by WP_018381880.1.
- H2O + 2-Hydroxymuconate semialdehyde -> Formate + 2 H+ + 2-Oxopent-4-enoate in the cytosol. 2 hydroxymuconic semi aldehyde (EC 3.7.1.9), encoded by WP_026220607.1.
- H+ + NADH + O2 + P-methyltoluene -> H2O + NAD+ + 4-methylbenzyl alcohol in the cytosol. Toluene monooxygenase  pWW0 (EC 1.14.13.-), no gene assigned.
- NAD+ + 4-methylbenzyl alcohol -> H+ + NADH + P-methylbenzaldehyde in the cytosol. Benzyl alcohol dehydrogenase (EC 1.1.1.90), no gene assigned.
- H2O + NAD+ + P-methylbenzaldehyde -> 2 H+ + NADH + P-toluate in the cytosol. Benzaldehyde dehydrogenase (EC 1.2.1.28, 1.2.1.3, 1.2.1.7), encoded by WP_018381670.1.
- H+ + NADH + O2 + P-toluate -> NAD+ + Cis-1,2-Dihydroxy-4-methylcyclohexa-3,5-diene-1-carboxylate in the cytosol. Benzoate 1 2 dioxygenase (EC 1.14.12.-), no gene assigned.
- NAD+ + Cis-1,2-Dihydroxy-4-methylcyclohexa-3,5-diene-1-carboxylate -> CO2 + NADH + 4-Methylcatechol in the cytosol. 1 2 dihydrodihydroxybenzoate dehydrogenase (EC 1.3.1.67), no gene assigned.
- O2 + 4-Methylcatechol -> H+ + 2-Hydroxy-5-methyl-cis,cis-muconic semialdehyde in the cytosol. Catechol 2 3 dioxygenase (EC 1.13.11.2), no gene assigned.
- H2O + NAD+ + 2-Hydroxy-5-methyl-cis,cis-muconic semialdehyde -> 2 H+ + NADH + 2-Hydroxy-5-methyl-cis,cis-muconate in the cytosol. 2 Hydroxymuconate semialdehyde (EC 1.2.1.85), encoded by WP_018382984.1.
- 2-Hydroxy-5-methyl-cis,cis-muconate <-> 2-oxo-5-methyl-cis-muconate in the cytosol. 4 oxalocrotonate tautomerase  pXylene (EC 5.3.2.6), encoded by WP_018382985.1.
- H+ + 2-oxo-5-methyl-cis-muconate -> CO2 + 2-Hydroxy-cis-hex-2,4-dienoate in the cytosol. 4 oxalocrotonate decarboxylase p xylene (EC 4.1.1.77), encoded by WP_018381880.1.
- H2O + 2-Hydroxy-cis-hex-2,4-dienoate -> 4-Hydroxy-2-oxohexanoic acid in the cytosol. 2 oxopent 4 enoate hydratase p xylene (EC 4.2.1.132), encoded by WP_018382996.1.
- 4-Hydroxy-2-oxohexanoic acid -> Propanal + Pyruvate in the cytosol. 4-hydroxy-2-oxopentanoate aldolase(p-xylene) (EC 4.1.3.43), encoded by WP_018382997.1.
- H2O + 2-Hydroxy-5-methyl-cis,cis-muconic semialdehyde -> Formate + H+ + 2-Hydroxy-cis-hex-2,4-dienoate in the cytosol. 2 hydroxymuconic semi aldehyde  p xylene (EC 3.7.1.9), encoded by WP_026220607.1.

Genes: WP_018381670.1, WP_018381880.1, WP_018382985.1, WP_018382984.1, WP_026220607.1, WP_018382997.1, WP_018382996.1